# Sulfur relay system - Mycolicibacterium sarraceniae
KEGG pathway msar04122
Organism: Mycolicibacterium sarraceniae (Prokaryotes > Bacteria > Actinomycetota > Mycolicibacterium)
The steps and any description are KEGG's general ones. This genome's genes are matched to them by orthology.
Class: Genetic Information Processing > Folding, sorting and degradation

[Interactions and regulation (reference wiring, genes placed by orthology)]
- MSAR_00360 [iscS] activates sseA/MSAR_09510 [TST]/MSAR_41200 [TST].
- moaD2 binds MSAR_03390 [moeZR].
- moaD2 activates moaE.
- MSAR_00360 [iscS] activates MSAR_03390 [moeZR].

[Genes]
- MSAR_00360: cysteine desulfurase [K04487; EC 2.8.1.7]
- sseA (MSAR_04440): sulfurtransferase [K01011; EC 2.8.1.1, 2.8.1.2]
- MSAR_09510: sulfurtransferase [K01011; EC 2.8.1.1, 2.8.1.2]
- MSAR_41200: sulfurtransferase [K01011; EC 2.8.1.1, 2.8.1.2]
- mnmA (MSAR_00350): tRNA-specific 2-thiouridylase MnmA [K00566; EC 2.8.1.13]
- moaE (MSAR_08820): molybdenum cofactor biosynthesis protein MoaE [K03635; EC 2.8.1.12]
- moaA (MSAR_08790): GTP 3',8-cyclase [K03639; EC 4.1.99.22]
- moaD2 (MSAR_08800): molybdopterin synthase sulfur carrier subunit [K03636]
- MSAR_03390: adenylyltransferase/sulfurtransferase MoeZ [K21147; EC 2.7.7.80, 2.7.7.-, 2.8.1.11, 2.8.1.-]
- moaC2 (MSAR_08840): cyclic pyranopterin monophosphate synthase accessory protein 2 [K03637; EC 4.6.1.17]
- thiS (MSAR_21790): thiamine biosynthesis protein ThiS [K03154]
- MSAR_30230: hypothetical protein [K21148; EC 2.5.1.113]
